MapMan bin: Protein biosynthesis > aminoacyl-tRNA synthetase activities > glutamyl-tRNA-dependent amidotransferase complex > component GatC
Species: Physcomitrium patens
Database: MapMan bin assignment (MapMan store resource 542)
Identifier: 17.2.8.3
Parent bin: Protein biosynthesis > aminoacyl-tRNA synthetase activities > glutamyl-tRNA-dependent amidotransferase complex

Genes assigned to this bin (2):
- pp3c2_33430v3.1
- pp3s32_288v3.1
